Pyridoxine 5'-phosphate biosynthesis in Psychrobacter arcticus 273-4

Class: Cofactor biosynthesis. Proteins placed by automatic annotation (unreviewed entries).

Sub-pathway: pyridoxine 5'-phosphate from D-erythrose 4-phosphate
Step 3 of 5: phosphoserine transaminase (EC 2.6.1.52). Genes: serC (Psyc_1036, Q4FSW9)
  O-phospho-L-serine + 2-oxoglutarate = 3-phosphooxypyruvate + L-glutamate [RHEA:14329]
  4-(phosphooxy)-L-threonine + 2-oxoglutarate = (R)-3-hydroxy-2-oxo-4-phosphooxybutanoate + L-glutamate [RHEA:16573]
